L-phenylalanine degradation in Hermetia illucens

Class: Amino-acid degradation. Proteins placed by automatic annotation (unreviewed entries).

Sub-pathway: acetoacetate and fumarate from L-phenylalanine
Step 1 of 6: phenylalanine 4-monooxygenase (EC 1.14.16.1). Genes: HERILL_LOCUS5582 (A0A7R8UKI4)
  (6R)-L-erythro-5,6,7,8-tetrahydrobiopterin + L-phenylalanine + O2 = (4aS,6R)-4a-hydroxy-L-erythro-5,6,7,8-tetrahydrobiopterin + L-tyrosine [RHEA:20273]
Step 2 of 6: tyrosine transaminase (EC 2.6.1.5); aromatic-amino-acid transaminase (EC 2.6.1.57). Genes: HERILL_LOCUS13305 (A0A7R8V189)
  L-tyrosine + 2-oxoglutarate = 3-(4-hydroxyphenyl)pyruvate + L-glutamate [RHEA:15093]
Step 4 of 6: homogentisate 1,2-dioxygenase (EC 1.13.11.5). Genes: HERILL_LOCUS2488 (A0A7R8UFV6)
  homogentisate + O2 = 4-maleylacetoacetate + H(+) [RHEA:15449]
Step 5 of 6: maleylacetoacetate isomerase (EC 5.2.1.2); glutathione transferase (EC 2.5.1.18). Genes: HERILL_LOCUS7675 (A0A7R8UPV1), HERILL_LOCUS7674 (A0A7R8YTJ0)
  4-maleylacetoacetate = 4-fumarylacetoacetate [RHEA:14817]
  RX + glutathione = an S-substituted glutathione + a halide anion + H(+) [RHEA:16437]
Step 6 of 6: fumarylacetoacetase (EC 3.7.1.2). Genes: HERILL_LOCUS5484 (A0A7R8UL12)
  4-fumarylacetoacetate + H2O = acetoacetate + fumarate + H(+) [RHEA:10244]
